GMP biosynthesis in Rodentibacter ratti

Class: Purine metabolism. Proteins placed by automatic annotation (unreviewed entries).

Sub-pathway: GMP from XMP (L-Gln route)
Step 1 of 1: GMP synthase (glutamine-hydrolyzing) (EC 6.3.5.2). Genes: guaA (BKG92_02340, A0A1V3L0X3)
  XMP + L-glutamine + ATP + H2O = GMP + L-glutamate + AMP + diphosphate + 2 H(+) [RHEA:11680]
